Aliivibrio_finisterrensis_MAG_02__testmultiplegenomes_RAST_fbamodel_SEED_model (TheMEMOLab/SalmonMicrobialGenomeAtlas_SMGA): Methane metabolism
Organism: Aliivibrio finisterrensis
6 reactions and 7 genes.
The model file names no subsystems; reactions are grouped by the subsystem or pathway that their identifiers have in BiGG, VMH, KEGG or MetaCyc, so a group may be only a fragment of its pathway.

- ATP + D-fructose-6-phosphate → ADP + H+ + D-fructose-1,6-bisphosphate in the cytosol_0. ATP:D-fructose-6-phosphate 1-phosphotransferase (EC 2.7.1.11), encoded by Aliivibrio_finisterrensis_MAG_02__testmultiplegenomes.RAST.CDS.1915.
- H2O + D-fructose-1,6-bisphosphate → Phosphate + D-fructose-6-phosphate in the cytosol_0. D-Fructose-1,6-bisphosphate 1-phosphohydrolase (EC 3.1.3.11), encoded by Aliivibrio_finisterrensis_MAG_02__testmultiplegenomes.RAST.CDS.3703 or Aliivibrio_finisterrensis_MAG_02__testmultiplegenomes.RAST.CDS.3396.
- D-fructose-1,6-bisphosphate ⇌ Glycerone-phosphate + Glyceraldehyde3-phosphate in the cytosol_0. D fructose 1 6 bisphosphate D glyceraldehyde 3 phosphate lyase glycerone phosphate forming (EC 4.1.2.13), encoded by Aliivibrio_finisterrensis_MAG_02__testmultiplegenomes.RAST.CDS.4064.
- NAD + S-(Hydroxymethyl)glutathione ⇌ NADH + H+ + S-Formylglutathione in the cytosol_0. S-(hydroxymethyl)glutathione dehydrogenase (EC 1.-.-.-, 1.1.1.284), encoded by Aliivibrio_finisterrensis_MAG_02__testmultiplegenomes.RAST.CDS.3683 or Aliivibrio_finisterrensis_MAG_02__testmultiplegenomes.RAST.CDS.9.
- H2O + S-Formylglutathione ⇌ GSH + Formate + H+ in the cytosol_0. S-Formylglutathione hydrolase (EC 3.1.2.12), encoded by Aliivibrio_finisterrensis_MAG_02__testmultiplegenomes.RAST.CDS.3682.
- GSH + Formaldehyde ⇌ S-(Hydroxymethyl)glutathione in the cytosol_0. S-(hydroxymethyl)glutathione synthase (EC 4.4.1.22), encoded by unknown gene.